Murein Recycling in Paenibacillus pasadenensis DSM 19293
Subsystem of EMBL GEMs Paenibacillus pasadenensis DSM 19293, a genome-scale metabolic model of Paenibacillus pasadenensis DSM 19293. It holds 23 reactions and 12 genes.
The model file names no subsystems; reactions are grouped by the subsystem or pathway that their identifiers have in BiGG, VMH, KEGG or MetaCyc, so a group may be only a fragment of its pathway.

- D-Alanyl-D-alanine + H2O → 2 D-Alanine in the cytosol. D-alanine-D-alanine dipeptidase (EC 3.4.13.22), encoded by WP_052333574.1.
- H2O + Two disacharide linked murein units, tetrapeptide corsslinked tetrapeptide (A2pm->D-ala) (middle of chain) → Two linked disacharide tetrapeptide murein units (uncrosslinked, middle of chain) in the periplasm. Murein D,D-endopeptidase (murein4px4p) (periplasm), no gene assigned.
- Two linked disacharide tetrapeptide murein units (uncrosslinked, middle of chain) → 2 N-Acetyl-D-glucosamine(anhydrous)N-Acetylmuramyl-tetrapeptide in the periplasm. Murein lytic transglycosylase (murein4p4p) (periplasm), encoded by WP_028597042.1 or WP_028597816.1.
- N-Acetyl-D-glucosamine(anhydrous)N-Acetylmuramyl-tetrapeptide [periplasm] + H+ [periplasm] → N-Acetyl-D-glucosamine(anhydrous)N-Acetylmuramyl-tetrapeptide [cytosol] + H+ [cytosol]. GlcNAc-anhMurNAc tetrapeptide transport in via proton symport (periplasm), no gene assigned.
- N-Acetyl-D-glucosamine(anhydrous)N-Acetylmuramyl-tetrapeptide + H2O → L-alanine-D-glutamate-meso-2,6-diaminoheptanedioate-D-alanine + N-Acetyl-D-glucosamine(anhydrous)N-Acetylmuramic acid in the cytosol. N-Acetyl-D-glucosamine(anhydrous)N-Acetylmuramyl-tetrapeptide amidase, encoded by WP_052333465.1.
- L-alanine-D-glutamate-meso-2,6-diaminoheptanedioate-D-alanine + H2O → L-alanine-D-glutamate-meso-2,6-diaminoheptanedioate + D-Alanine in the cytosol. Tetrapeptide L,D-carboxypeptidase, encoded by WP_052333189.1.
- L-alanine-D-glutamate-meso-2,6-diaminoheptanedioate + H2O → Meso-2,6-Diaminoheptanedioate + L-alanine-D-glutamate in the cytosol. L-alanyl-gamma-D-glutamyl-meso-diaminopimelate hydrolase, no gene assigned.
- L-alanine-D-glutamate ⇌ L-alanine-L-glutamate in the cytosol. L-alanyl-gamma-glutamate epimerase (EC 5.1.1.20), no gene assigned.
- L-alanine-L-glutamate + H2O → L-Alanine + L-Glutamate in the cytosol. L-alanyl-gamma-L-glutamate peptidase (EC 3.4.13.18), encoded by WP_028599836.1.
- L-alanine-D-glutamate-meso-2,6-diaminoheptanedioate + ATP + UDP-N-acetylmuramate → ADP + H+ + Phosphate + UDP-N-acetylmuramoyl-L-alanyl-D-gamma-glutamyl-meso-2,6-diaminopimelate in the cytosol. UDP-N-acetylmuramate:L-alanyl-gamma-D-glutamyl-meso-diaminopimelate ligase, no gene assigned.
- N-Acetyl-D-glucosamine(anhydrous)N-Acetylmuramic acid + H2O → N-Acetyl-D-glucosamine + 1,6-anhydrous-N-Acetylmuramate in the cytosol. N-Acetyl-D-glucosamine(anhydrous)N-Acetylmuramyl beta -1,4-N-acetylglucosaminidase, encoded by WP_084137360.1.
- N-Acetyl-D-glucosamine + ATP → N-Acetyl-D-glucosamine 6-phosphate + ADP + H+ in the cytosol. N-acetylglucosamine kinase (EC 2.7.1.59), no gene assigned.
- 1,6-anhydrous-N-Acetylmuramate + ATP + H2O → N-acetylmuramate 6-phosphate + ADP + H+ in the cytosol. 1,6-anhydrous-N-Acetylmuramate kinase, encoded by WP_028600667.1.
- N-Acetyl-D-glucosamine(anhydrous)N-Acetylmuramyl-tetrapeptide + H2O → D-Alanine + N-Acetyl-D-glucosamine(anhydrous)N-Acetylmuramyl-tripeptide in the cytosol. N-Acetyl-D-glucosamine(anhydrous)N-Acetylmuramyl-tetrapeptide L,D-carboxypeptidase, encoded by WP_052333189.1.
- N-Acetyl-D-glucosamine(anhydrous)N-Acetylmuramyl-tripeptide + H2O → L-alanine-D-glutamate-meso-2,6-diaminoheptanedioate + N-Acetyl-D-glucosamine(anhydrous)N-Acetylmuramic acid in the cytosol. N-Acetyl-D-glucosamine(anhydrous)N-Acetylmuramyl-tripeptide amidase, encoded by WP_052333465.1.
- N-Acetyl-D-glucosamine(anhydrous)N-Acetylmuramyl-tripeptide + H2O → N-Acetyl-D-glucosamine + 1,6-anhydrous-N-Acetylmuramyl-tripeptide in the cytosol. N-Acetyl-D-glucosamine(anhydrous)N-Acetylmuramyl-tripeptide beta -1,4-N-acetylglucosaminidase, encoded by WP_084137360.1.
- 1,6-anhydrous-N-Acetylmuramyl-tripeptide + H2O → L-alanine-D-glutamate-meso-2,6-diaminoheptanedioate + 1,6-anhydrous-N-Acetylmuramate in the cytosol. Anhydrous-N-Acetylmuramyl-tripeptide amidase, encoded by WP_052333465.1.
- N-Acetyl-D-glucosamine(anhydrous)N-Acetylmuramyl-tetrapeptide + H2O → N-Acetyl-D-glucosamine + 1,6-anhydrous-N-Acetylmuramyl-tetrapeptide in the cytosol. N-Acetyl-D-glucosamine(anhydrous)N-Acetylmuramyl-tetrapeptide beta -1,4-N-acetylglucosaminidase, encoded by WP_084137360.1.
- 1,6-anhydrous-N-Acetylmuramyl-tetrapeptide + H2O → L-alanine-D-glutamate-meso-2,6-diaminoheptanedioate-D-alanine + 1,6-anhydrous-N-Acetylmuramate in the cytosol. Anhydrous-N-Acetylmuramyl-tetrapeptide amidase, encoded by WP_052333465.1.
- 1,6-anhydrous-N-Acetylmuramyl-tetrapeptide + H2O → D-Alanine + 1,6-anhydrous-N-Acetylmuramyl-tripeptide in the cytosol. Anhydrous-N-Acetylmuramyl-tetrapeptide L,D-carboxypeptidase, encoded by WP_052333189.1.
- H2O + Two disacharide linked murein units, pentapeptide corsslinked tripeptide (A2pm->A2pm) (middle of chain) → Two linked disacharide pentapeptide and tripeptide murein units (uncrosslinked, middle of chain) in the periplasm. Murein L,D-endopeptidase (murein5px3p) (periplasm), encoded by WP_052332938.1 or WP_052333470.1 or WP_084137277.1 or WP_084137320.1.
- Two linked disacharide tetrapeptide and tripeptide murein units (uncrosslinked, middle of chain) → N-Acetyl-D-glucosamine(anhydrous)N-Acetylmuramyl-tripeptide + N-Acetyl-D-glucosamine(anhydrous)N-Acetylmuramyl-tetrapeptide in the periplasm. Murein lytic transglycosylase (murein4p3p) (periplasm), encoded by WP_028597042.1 or WP_028597816.1.
- N-Acetyl-D-glucosamine(anhydrous)N-Acetylmuramyl-tripeptide [periplasm] + H+ [periplasm] → N-Acetyl-D-glucosamine(anhydrous)N-Acetylmuramyl-tripeptide [cytosol] + H+ [cytosol]. GlcNAc-anhMurNAc tripeptide transport in via proton symport (periplasm), no gene assigned.

Genes: WP_052333189.1, WP_052333465.1, WP_084137360.1, WP_052333574.1, WP_028600667.1, WP_028599836.1, WP_052332938.1, WP_052333470.1, WP_084137277.1, WP_084137320.1, WP_028597042.1, WP_028597816.1